# Arabinogalactan biosynthesis - Mycobacterium - Prescottella soli
KEGG pathway psow00572
Organism: Prescottella soli (Prokaryotes > Bacteria > Actinomycetota > Prescottella)
Genes are placed on KEGG's reference pathway by orthology. The organism may not use every step.
Only part of this genome's gene assignments is listed here.
Class: Metabolism > Glycan biosynthesis and metabolism

Just like lipoarabinomannan (map00571), arabinogalactan (AG) is a major heteropolysaccharide found on the mycobacterium cell wall. AG consists of a linear galactan chain of galactofuranosyl (Galf) residues covalently connected to peptidoglycan (PG), with branches of three similar arabinan chains comprising arabinofuranosyl (Araf) residues. The non-reducing ends of arabinans are often covalently attached to the long fatty acids of mycolic acids. Thus, the covalently linked network of PG and mycolylated AG, termed the mycolyl-arabinogalactan-peptidoglycan (mAGP) complex, forms an exceptionally robust cell wall and provides a permeability barrier to antibiotics.

Reactions:
- Glycolipid 4 => Glycolipid 5. UDP-alpha-D-galactofuranose + Glycolipid 4 <=> UDP + Glycolipid 5 (R12080, EC 2.4.1.288). Catalysed by galactofuranosylgalactofuranosylrhamnosyl-N-acetylglucosaminyl-diphospho-decaprenol beta-1,5/1,6-galactofuranosyltransferase: ABI214_12750.
- AGP + Trehalose monomycolate => mAGP. Trehalose monomycolate + AGP <=> alpha,alpha-Trehalose + mAGP (R13278, EC 2.3.1.-). Catalysed by diacylglycerol O-acyltransferase / trehalose O-mycolyltransferase / mycolyltransferase Ag85: ABI214_13005.

Other genes on the map:
- zomB (ABI214_13010): arabinofuranosyltransferase [K13687; EC 2.4.2.-]
